Carbohydrate metabolism > oligosaccharide metabolism > galactinol-sucrose galactosyltransferase *(RFS1/6)
Solanum tuberosum, MapMan bin assignment (Mercator4 v7, UniTato)

Identifier: 3.4.2
Parent bin: Carbohydrate metabolism > oligosaccharide metabolism

Genes assigned to this bin (2):
- Soltu.DM.07G003310
- Soltu.DM.07G027830
